MapMan bin: Protein biosynthesis > ribosome biogenesis > small ribosomal subunit (SSU) > SSU processome > pre-40S ribosomal subunit nuclear assembly > UtpA module > assembly factor (UTP4/PCN)
Species: Lonicera japonica
Database: MapMan bin assignment (PLAZA 5.0)
Identifier: 17.1.3.2.1.2.1
Parent bin: Protein biosynthesis > ribosome biogenesis > small ribosomal subunit (SSU) > SSU processome > pre-40S ribosomal subunit nuclear assembly > UtpA module

Genes assigned to this bin (2):
- Lj4A757T32
- Lj4C72T17
